MapMan bin: Protein translocation > mitochondrion > inner mitochondrion membrane TIM translocation system > component Pam18
Species: Erigeron canadensis
Database: MapMan bin assignment (PLAZA 5.0)
Identifier: 23.2.3.2
Parent bin: Protein translocation > mitochondrion > inner mitochondrion membrane TIM translocation system

Genes assigned to this bin (2):
- ECA233G1244
- ECA238G4806
